Organism: Glycine max
Source: MapMan bin assignment (PLAZA 5.0)

Genes assigned to this bin (2):
- LOC100777200 (threonine dehydratase biosynthetic, chloroplastic)
- LOC100802802 (threonine dehydratase biosynthetic, chloroplastic)

MapMan bin: Amino acid metabolism > degradation > threonine > threonine dehydratase
Identifier: 4.2.5.2
Parent bin: Amino acid metabolism > degradation > threonine
